Pathway: Propanoate metabolism - Yersinia pestis CO92 (biovar Orientalis)
KEGG pathway ype00640
Organism: Yersinia pestis CO92 (biovar Orientalis) (Prokaryotes > Bacteria > Enterobacteria > Yersinia)
Genes are placed on KEGG's reference pathway by orthology. The organism may not use every step.
Class: Metabolism > Carbohydrate metabolism

Reactions
  Propenoyl-CoA <=> 3-Hydroxypropionyl-CoA. 3-Hydroxypropionyl-CoA <=> Propenoyl-CoA + H2O (R03045, EC 4.2.1.17). Catalysed by 3-hydroxyacyl-CoA dehydrogenase / enoyl-CoA hydratase / 3-hydroxybutyryl-CoA epimerase: faoA (YPO2747); 3-hydroxyacyl-CoA dehydrogenase / enoyl-CoA hydratase / 3-hydroxybutyryl-CoA epimerase / enoyl-CoA isomerase: fadB (YPO3766).
  3-Oxopropanoate => Acetyl-CoA. 3-Oxopropanoate + CoA + NAD+ <=> Acetyl-CoA + CO2 + NADH + H+ (R00705, EC 1.2.1.18, 1.2.1.27). Catalysed by malonate-semialdehyde dehydrogenase (acetylating) / methylmalonate-semialdehyde dehydrogenase: YPO2577.
  3-Oxopropanoate => Acetyl-CoA. 3-Oxopropanoate + CoA + NADP+ <=> Acetyl-CoA + CO2 + NADPH + H+ (R00706, EC 1.2.1.18). Catalysed by malonate-semialdehyde dehydrogenase (acetylating) / methylmalonate-semialdehyde dehydrogenase: YPO2577.
  (Z)-But-2-ene-1,2,3-tricarboxylate <=> (2S,3R)-3-Hydroxybutane-1,2,3-tricarboxylate. (2S,3R)-3-Hydroxybutane-1,2,3-tricarboxylate <=> (Z)-But-2-ene-1,2,3-tricarboxylate + H2O (R04425, EC 4.2.1.99). Catalysed by aconitate hydratase 2 / 2-methylisocitrate dehydratase: acnB (YPO3415).
  Propanoyl-CoA <=> Propionyladenylate. Propionyladenylate + CoA <=> AMP + Propanoyl-CoA (R00926, EC 6.2.1.1). Catalysed by acetyl-CoA synthetase: acs (YPO0253).
  Propionyladenylate <=> Propanoate. ATP + Propanoate <=> Diphosphate + Propionyladenylate (R01354, EC 6.2.1.1). Catalysed by acetyl-CoA synthetase: acs.
  Propanoyl phosphate <=> Propanoyl-CoA. Propanoyl-CoA + Orthophosphate <=> Propanoyl phosphate + CoA (R00921, EC 2.3.1.8). Catalysed by phosphate acetyltransferase: pta (YPO2567).
  2-Oxobutanoate <=> Propanoyl-CoA. 2-Oxobutanoate + CoA <=> Propanoyl-CoA + Formate (R06987, EC 2.3.1.54). Catalysed by formate C-acetyltransferase: pfl (YPO1383).
  Enzyme N6-(dihydrolipoyl)lysine => Enzyme N6-(lipoyl)lysine. Enzyme N6-(dihydrolipoyl)lysine + NAD+ <=> Enzyme N6-(lipoyl)lysine + NADH + H+ (R07618, EC 1.8.1.4). Catalysed by dihydrolipoyl dehydrogenase: YPO3917, lpd (YPO3417).
  Propanoate <=> Propanoyl phosphate. ATP + Propanoate <=> ADP + Propanoyl phosphate (R01353, EC 2.7.2.1). Catalysed by acetate kinase: ack (YPO2566).
  Propenoyl-CoA => Propanoyl-CoA. Propanoyl-CoA + NADP+ <=> Propenoyl-CoA + NADPH + H+ (R00919, EC 1.3.1.-). Catalysed by acrylyl-CoA reductase (NADPH): yhdH (YPO3663).
  beta-Alanine <=> 3-Oxopropanoate. beta-Alanine + 2-Oxoglutarate <=> 3-Oxopropanoate + L-Glutamate (R00908, EC 2.6.1.19). Catalysed by 4-aminobutyrate aminotransferase: gabT (YPO2844).
  Acetyl-CoA => Malonyl-CoA. ATP + Acetyl-CoA + HCO3- <=> ADP + Orthophosphate + Malonyl-CoA (R00742, EC 6.4.1.2). Catalysed by acetyl-CoA carboxylase, biotin carboxylase subunit: accC (YPO3658); acetyl-CoA carboxylase carboxyl transferase subunit alpha: accA (YPO1060); acetyl-CoA carboxylase carboxyl transferase subunit beta: accD (YPO2768); acetyl-CoA carboxylase biotin carboxyl carrier protein: accB (YPO3659).
  (S)-Methylmalonate semialdehyde => Propanoyl-CoA. (S)-Methylmalonate semialdehyde + CoA + NAD+ <=> Propanoyl-CoA + CO2 + NADH + H+ (R00935, EC 1.2.1.27). Catalysed by malonate-semialdehyde dehydrogenase (acetylating) / methylmalonate-semialdehyde dehydrogenase: YPO2577.
  Succinate <=> Succinyl-CoA. ATP + Succinate + CoA <=> ADP + Orthophosphate + Succinyl-CoA (R00405, EC 6.2.1.5). Catalysed by succinyl-CoA synthetase alpha subunit: sucD (YPO1116); succinyl-CoA synthetase beta subunit: b0728 (YPO1115).
  Glycerone phosphate => Methylglyoxal. Glycerone phosphate <=> Methylglyoxal + Orthophosphate (R01016, EC 4.2.3.3). Catalysed by methylglyoxal synthase: mgsA (YPO1441).
  Methylglyoxal => Hydroxyacetone. Methylglyoxal + NADPH + H+ <=> Hydroxyacetone + NADP+ (R02528, EC 1.1.1.-). Catalysed by NADP-dependent alcohol dehydrogenase: YPO0678.

Compounds on the reference map, across all species
Acetyl-CoA; Succinate; Thiamin diphosphate; Malonyl-CoA; Succinyl-CoA; beta-Alanine; Propanoyl-CoA; 2-Oxobutanoate; Glycerone phosphate; Propanoate; (S)-Lactate; 3-Oxopropanoate; (S)-Lactaldehyde; Propanal; Acrylic acid; Methylglyoxal; Propane-1,2-diol; (S)-Methylmalonyl-CoA; Propynoate; Lactoyl-CoA; Propenoyl-CoA; 3-Hydroxypropanoate; (R)-Methylmalonyl-CoA; Methylmalonate; 2-Methylcitrate; beta-Alanyl-CoA; Propanoyl phosphate; (Z)-But-2-ene-1,2,3-tricarboxylate; (2S,3R)-3-Hydroxybutane-1,2,3-tricarboxylate; Hydroxyacetone; 3-Hydroxypropionyl-CoA; Propane-1-ol; Propionyladenylate; 2-Hydroxybutanoic acid; 3-Oxopropionyl-CoA; (S)-Methylmalonate semialdehyde; Enzyme N6-(lipoyl)lysine; Enzyme N6-(dihydrolipoyl)lysine; 2-(alpha-Hydroxypropyl)thiamine diphosphate; Enzyme N6-(S-propyldihydrolipoyl)lysine; 2-Methyl-trans-aconitate

Related pathways
  Glycolysis / Gluconeogenesis; Citrate cycle (TCA cycle); Glycine, serine and threonine metabolism; Cysteine and methionine metabolism; Valine, leucine and isoleucine degradation; beta-Alanine metabolism; Pyruvate metabolism; C5-Branched dibasic acid metabolism; Pantothenate and CoA biosynthesis
